# Protein translocation > nucleus > nucleocytoplasmic transport > nuclear pore complex (NPC) > inner ring > scaffold nucleoporin (NUP155)

Organism: Calamus simplicifolius
Source: MapMan bin assignment (PLAZA 5.0)

Genes assigned to this bin (2):
- CALSI_Maker00005348
- CALSI_Maker00022771

Identifier: 23.5.1.1.2.3
Parent bin: Protein translocation > nucleus > nucleocytoplasmic transport > nuclear pore complex (NPC) > inner ring
